UDP-N-acetyl-alpha-D-glucosamine biosynthesis in Aspergillus brasiliensis CBS 101740

Class: Nucleotide-sugar biosynthesis. Proteins placed by automatic annotation (unreviewed entries).

Sub-pathway: N-acetyl-alpha-D-glucosamine 1-phosphate from alpha-D-glucosamine 6-phosphate (route I)
Step 1 of 2: glucosamine-phosphate N-acetyltransferase (EC 2.3.1.4). Genes: ASPBRDRAFT_197697 (A0A1L9UEA0)
  D-glucosamine 6-phosphate + acetyl-CoA = N-acetyl-D-glucosamine 6-phosphate + CoA + H(+) [RHEA:10292]
Step 2 of 2: phosphoacetylglucosamine mutase (EC 5.4.2.3). Genes: ASPBRDRAFT_629961 (A0A1L9UG57)
  N-acetyl-alpha-D-glucosamine 1-phosphate = N-acetyl-D-glucosamine 6-phosphate [RHEA:23804]

Sub-pathway: alpha-D-glucosamine 6-phosphate from D-fructose 6-phosphate
Step 1 of 1: glutamine--fructose-6-phosphate transaminase (isomerizing) (EC 2.6.1.16). Genes: ASPBRDRAFT_210448 (A0A1L9U8M8), ASPBRDRAFT_208488 (A0A1L9UGQ4)
  D-fructose 6-phosphate + L-glutamine = D-glucosamine 6-phosphate + L-glutamate [RHEA:13237]

Not placed at a step:
Other members. Genes: ASPBRDRAFT_193286 (A0A1L9USK3)
